A KEGG organism pathway
Organism: Spiribacter sp. 2438 (Prokaryotes > Bacteria > other Gammaproteobacteria > Spiribacter)
Derived from the reference map by orthology, which does not show that the pathway is active here.

[Genes]
- GJ672_03200: PAS domain-containing protein [K02342; EC 2.7.7.7]
- GJ672_06480: 3'-5' exonuclease [K02342; EC 2.7.7.7]
- dnaQ (GJ672_07130): DNA polymerase III subunit epsilon [K02342; EC 2.7.7.7]
- dnaE (GJ672_04780): DNA polymerase III subunit alpha [K02337; EC 2.7.7.7]
- GJ672_06505: DNA polymerase III subunit gamma/tau [K02343; EC 2.7.7.7]
- holB (GJ672_04425): DNA polymerase III subunit delta' [K02341; EC 2.7.7.7]
- GJ672_08125: DNA polymerase III subunit delta [K02340; EC 2.7.7.7]
- GJ672_02575: DNA polymerase III subunit chi [K02339; EC 2.7.7.7]
- dnaN (GJ672_00010): DNA polymerase III subunit beta [K02338; EC 2.7.7.7]
- dnaB (GJ672_02750): replicative DNA helicase [K02314; EC 5.6.2.3]
- GJ672_00575: DNA primase [K02316; EC 2.7.7.101]
- ssb (GJ672_08195): single-stranded DNA-binding protein [K03111]
- rnhA (GJ672_07135): ribonuclease HI [K03469; EC 3.1.26.4]
- rnhB (GJ672_04800): ribonuclease HII [K03470; EC 3.1.26.4]
- polA (GJ672_09335): DNA polymerase I [K02335; EC 2.7.7.7]
- ligA (GJ672_03280): NAD-dependent DNA ligase LigA [K01972; EC 6.5.1.2]

This pathway is DNA replication - Spiribacter sp. 2438.
KEGG pathway spiz03030
Class: Genetic Information Processing > Replication and repair
